Quorum sensing - Pistricoccus aurantiacus
KEGG pathway paur02024
Organism: Pistricoccus aurantiacus (Prokaryotes > Bacteria > other Gammaproteobacteria > Pistricoccus)
Projected from a reference pathway through KEGG orthologs, so not all of it need apply to this organism.
Class: Cellular Processes > Cellular community - prokaryotes

## Interactions and regulation (reference wiring, genes placed by orthology)
  Key: -> activation, -| inhibition, => induced expression, =| repressed expression, --- binding, -+- dissociation, ..> indirect effect, -/- lost interaction, ... state change.
  FGL86_03705 [qseC]/FGL86_10695 [qseC] -> FGL86_03710 [qseB]/FGL86_10690 [qseB]; glrR (phosphorylation)
  FGL86_03710 [qseB]/FGL86_10690 [qseB] => flhD; flhC
  FGL86_01690 [glrK] -> glrR (phosphorylation)

## Genes
  hfq (FGL86_16370): RNA chaperone Hfq [K03666]
  FGL86_15895: anthranilate synthase component I [K01657; EC 4.1.3.27]
  FGL86_15880: aminodeoxychorismate/anthranilate synthase component II [K01658; EC 4.1.3.27]
  FGL86_06745: 3-deoxy-7-phosphoheptulonate synthase [K01626; EC 2.5.1.54]
  FGL86_14280: 3-deoxy-7-phosphoheptulonate synthase [K01626; EC 2.5.1.54]
  FGL86_07500: PhzF family phenazine biosynthesis protein [K06998; EC 5.3.3.17]
  FGL86_03705: HAMP domain-containing protein [K07645; EC 2.7.13.3]
  FGL86_10695: HAMP domain-containing protein [K07645; EC 2.7.13.3]
  FGL86_03710: response regulator transcription factor [K07666]
  FGL86_10690: response regulator transcription factor [K07666]
  FGL86_01690: two-component sensor histidine kinase [K07711; EC 2.7.13.3]
  glrR (FGL86_01680): two-component system response regulator GlrR [K07715]
  flhD (FGL86_15050): flagellar transcriptional regulator FlhD [K02403]
  flhC (FGL86_15045): flagellar transcriptional regulator FlhC [K02402]
  FGL86_17125: antibiotic biosynthesis monooxygenase [K11530; EC 5.3.1.32]
  FGL86_17750: ABC transporter substrate-binding protein [K01999]
  FGL86_17740: branched-chain amino acid ABC transporter permease [K01997]
  FGL86_17745: branched-chain amino acid ABC transporter permease [K01998]
  FGL86_17730: ABC transporter ATP-binding protein [K01995]
  FGL86_17735: ABC transporter ATP-binding protein [K01996]
  FGL86_10925: AMP-binding protein [K01897; EC 6.2.1.3]
  FGL86_13440: transcriptional repressor [K09823]
  ribA (FGL86_04725): GTP cyclohydrolase II [K01497; EC 3.5.4.25]
  FGL86_09940: GTP cyclohydrolase II [K01497; EC 3.5.4.25]
  ribD (FGL86_08885): bifunctional diaminohydroxyphosphoribosylaminopyrimidine deaminase/5-amino-6-(5-phosphoribosylamino)uracil reductase RibD [K11752; EC 3.5.4.26, 1.1.1.193]
  FGL86_09935: RibD family protein [K11752; EC 3.5.4.26, 1.1.1.193]
  FGL86_07825: peptide ABC transporter substrate-binding protein [K15580]
  oppB (FGL86_07820): oligopeptide ABC transporter permease OppB [K15581]
  FGL86_07815: ABC transporter permease subunit [K15582]
  FGL86_07810: ABC transporter ATP-binding protein [K10823]
  FGL86_13385: ABC transporter substrate-binding protein [K02035]
  FGL86_13380: ABC transporter permease [K02033]
  FGL86_13375: ABC transporter permease [K02034]
  FGL86_13370: ABC transporter ATP-binding protein [K02031]
  FGL86_13365: ATP-binding cassette domain-containing protein [K02032]
  yidC (FGL86_04255): membrane protein insertase YidC [K03217]
  secE (FGL86_02545): preprotein translocase subunit SecE [K03073]
  secG (FGL86_05360): preprotein translocase subunit SecG [K03075]
  secY (FGL86_02380): preprotein translocase subunit SecY [K03076]
  yajC (FGL86_01010): preprotein translocase subunit YajC [K03210]
  secA (FGL86_14540): preprotein translocase subunit SecA [K03070; EC 7.4.2.8]
  ftsY (FGL86_06445): signal recognition particle-docking protein FtsY [K03110]
  secB (FGL86_04440): protein-export chaperone SecB [K03071]
  FGL86_01390: signal recognition particle protein [K03106; EC 3.6.5.4]
  FGL86_11645: phosphoesterase [K01114; EC 3.1.4.3]
